Dimethylallyl diphosphate biosynthesis in Pannonibacter tanglangensis

Class: Isoprenoid biosynthesis. Proteins placed by automatic annotation (unreviewed entries).

Sub-pathway: dimethylallyl diphosphate from (2E)-4-hydroxy-3-methylbutenyl diphosphate
Step 1 of 1: 4-hydroxy-3-methylbut-2-enyl diphosphate reductase (EC 1.17.7.4). Genes: ispH (GWI72_11810, A0A7X5F383)
  dimethylallyl diphosphate + 2 oxidized [2Fe-2S]-[ferredoxin] + H2O = (2E)-4-hydroxy-3-methylbut-2-enyl diphosphate + 2 reduced [2Fe-2S]-[ferredoxin] + 2 H(+) [RHEA:24825]
  isopentenyl diphosphate + 2 oxidized [2Fe-2S]-[ferredoxin] + H2O = (2E)-4-hydroxy-3-methylbut-2-enyl diphosphate + 2 reduced [2Fe-2S]-[ferredoxin] + 2 H(+) [RHEA:24488]

Sub-pathway: dimethylallyl diphosphate from isopentenyl diphosphate
Step 1 of 1: isopentenyl-diphosphate Delta-isomerase (EC 5.3.3.2). Genes: idi (GWI72_00215, A0A7X5EZB2)
  isopentenyl diphosphate = dimethylallyl diphosphate [RHEA:23284]
